Glycerophospholipid metabolism in Alistipes timonensis JC136

Class: Membrane lipid metabolism. Proteins placed by automatic annotation (unreviewed entries).

Member: glycerol-3-phosphate dehydrogenase [NAD(P)(+)] (EC 1.1.1.94); glycerol-3-phosphate dehydrogenase (NAD(+)) (EC 1.1.1.8). Genes: gpsA (SAMN05444145_10660, A0A1H4DW21)
  sn-glycerol 3-phosphate + NAD(+) = dihydroxyacetone phosphate + NADH + H(+) [RHEA:11092]
  sn-glycerol 3-phosphate + NADP(+) = dihydroxyacetone phosphate + NADPH + H(+) [RHEA:11096]
